Organism: Mus musculus (translated from human by orthology)

Regulation collected from pathway and interaction resources:
- Ar (Androgen receptor) regulates transcription of [this gene product] [HTRIdb; PMID 20610535]
- Binding partners, no direction known: Esyt1 [HINT, IntAct; PMID 23791178, 27065097]

Target: Esyt3
Identifier: Q5DTI8
Protein name: Extended synaptotagmin-3